MapMan bin: RNA biosynthesis > transcriptional regulation > C2C2 transcription factor superfamily > GATA trancription factor families
Species: Physcomitrium patens
Database: MapMan bin assignment (PLAZA 5.0)
Identifier: 15.5.1.3
Parent bin: RNA biosynthesis > transcriptional regulation > C2C2 transcription factor superfamily
Child terms with annotated genes: RNA biosynthesis > transcriptional regulation > C2C2 transcription factor superfamily > GATA trancription factor families > transcription factor (A/B-GATA) (8); RNA biosynthesis > transcriptional regulation > C2C2 transcription factor superfamily > GATA trancription factor families > transcription factor (C-GATA) (4); RNA biosynthesis > transcriptional regulation > C2C2 transcription factor superfamily > GATA trancription factor families > transcription factor (D-GATA) (2)

RNA biosynthesis > transcriptional regulation > C2C2 transcription factor superfamily > GATA trancription factor families > transcription factor (A/B-GATA) (8):
LOC112273494, LOC112273541, LOC112274534, LOC112274736, LOC112275248, LOC112287282, LOC112287752, LOC112295513

RNA biosynthesis > transcriptional regulation > C2C2 transcription factor superfamily > GATA trancription factor families > transcription factor (C-GATA) (4):
- LOC112284501 (GATA transcription factor 24)
- LOC112278936 (GATA transcription factor 24)
- LOC112294201 (GATA transcription factor 24)
- LOC112291786 (GATA transcription factor 28)

RNA biosynthesis > transcriptional regulation > C2C2 transcription factor superfamily > GATA trancription factor families > transcription factor (D-GATA) (2):
- LOC112276892 (GATA transcription factor 26)
- LOC112285892 (GATA transcription factor 26)
